Organism: Ananas comosus
Source: MapMan bin assignment (PLAZA 5.0)

Genes assigned to this bin (8):
- LOC109710829 (shaggy-related protein kinase eta-like)
- Aco023527
- Aco010006
- Aco000687
- LOC109724436 (shaggy-related protein kinase alpha-like)
- LOC109720076 (shaggy-related protein kinase alpha)
- LOC109713777 (shaggy-related protein kinase NtK-1-like)
- Aco011277

MapMan bin: Protein modification > phosphorylation > CMGC protein kinase superfamily > protein kinase (GSK)
Identifier: 18.4.3.4
Parent bin: Protein modification > phosphorylation > CMGC protein kinase superfamily
